Mismatch repair - Buteo buteo (common buzzard)
KEGG pathway bbut03430
Organism: Buteo buteo (common buzzard) (Eukaryotes > Animals > Birds > Accipitriformes)
Projected from a reference pathway through KEGG orthologs, so not all of it need apply to this organism.
Only part of this genome's gene assignments is listed here.
Class: Genetic Information Processing > Replication and repair

DNA mismatch repair (MMR) is a highly conserved biological pathway that plays a key role in maintaining genomic stability. MMR corrects DNA mismatches generated during DNA replication, thereby preventing mutations from becoming permanent in dividing cells. MMR also suppresses homologous recombination and was recently shown to play a role in DNA damage signaling. Defects in MMR are associated with genome-wide instability, predisposition to certain types of cancer including HNPCC, resistance to certain chemotherapeutic agents, and abnormalities in meiosis and sterility in mammalian systems. The Escherichia coli MMR pathway has been extensively studied and is well characterized. In E. coli, the mismatch-activated MutS-MutL-ATP complex licenses MutH to incise the nearest unmethylated GATC sequence. UvrD and an exonuclease generate a gap. This gap is filled by pol III and DNA ligase. The GATC sites are then methylated by Dam. Several human MMR proteins have been identified based on their homology to E. coli MMR proteins. These include human homologs of MutS and MutL. Although E. coli MutS and MutL proteins are homodimers, human MutS and MutL homologs are heterodimers. The role of hemimethylated dGATC sites as a signal for strand discrimination is not conserved from E. coli to human. Human MMR is presumed to be nick-directed in vivo, and is thought to discriminate daughter and template strands using a strand-specific nick.

## Genes
  POLD2 (142038361): DNA polymerase delta subunit 2 [K02328]
  POLD3 (142041451): DNA polymerase delta subunit 3 [K03504]
  POLD4 (142040431): DNA polymerase delta subunit 4 [K03505]
  PCNA (142038332): proliferating cell nuclear antigen [K04802]
  RPA1 (142033067): replication factor A1 [K07466]
  MLH1 (142044312): DNA mismatch repair protein MLH1 [K08734]
  MSH2 (142037845): DNA mismatch repair protein MSH2 [K08735]
  MSH3 (142027364): DNA mismatch repair protein MSH3 [K08736]
  MSH6 (142037843): DNA mismatch repair protein MSH6 [K08737]
  MLH3 (142032060): DNA mismatch repair protein MLH3 [K08739]
  RPA3 (142041161): replication factor A3 [K10740]
  RFC1 (142029691): replication factor C subunit 1 [K10754]
  RFC4 (142032632): replication factor C subunit 2/4 [K10755]
  RFC2 (142033403): replication factor C subunit 2/4 [K10755]
  RFC5 (142037426): replication factor C subunit 3/5 [K10756]
  RFC3 (142041597): replication factor C subunit 3/5 [K10756]
